16S rRNA modification in Rugosibacter aromaticivorans Ca6

Genome GCF_000934545.1 (Betaproteobacteria); 11 of 16 orthologous groups present.

- RsmA, 16S rRNA A1518 and A1519 N6-dimethyltransferase RsmA/KsgA/DIM1 (COG0030; EC 2.1.1.182): PG1C_RS02195 (WP_202635809.1, 303 aa)
  adenosine(1518)/adenosine(1519) in 16S rRNA + 4 S-adenosyl-L-methionine = N(6)-dimethyladenosine(1518)/N(6)-dimethyladenosine(1519) in 16S rRNA + 4 S-adenosyl-L-homocysteine + 4 H(+)
- RsmB, 16S rRNA C967 or C1407 C5-methylase, RsmB/RsmF family (COG0144; EC 2.1.1.176): PG1C_RS07395 (WP_202634193.1, 474 aa), PG1C_RS14370 (WP_202635396.1, 434 aa)
  cytidine(967) in 16S rRNA + S-adenosyl-L-methionine = 5-methylcytidine(967) in 16S rRNA + S-adenosyl-L-homocysteine + H(+)
- RsmD, 16S rRNA G966 N2-methylase RsmD (COG0742; EC 2.1.1.171): PG1C_RS01705 (WP_202635723.1, 177 aa)
  guanosine(966) in 16S rRNA + S-adenosyl-L-methionine = N(2)-methylguanosine(966) in 16S rRNA + S-adenosyl-L-homocysteine + H(+)
- RsmE, 16S rRNA U1498 N3-methylase RsmE (COG1385; EC 2.1.1.193): PG1C_RS12580 (WP_202635088.1, 254 aa)
  uridine(1498) in 16S rRNA + S-adenosyl-L-methionine = N(3)-methyluridine(1498) in 16S rRNA + S-adenosyl-L-homocysteine + H(+)
- RsmG, 16S rRNA G527 N7-methylase RsmG (COG0357; EC 2.1.1.170): PG1C_RS14485 (WP_202635416.1, 212 aa)
  guanosine(527) in 16S rRNA + S-adenosyl-L-methionine = N(7)-methylguanosine(527) in 16S rRNA + S-adenosyl-L-homocysteine
- RmsH, 16S rRNA C1402 N4-methylase RsmH (COG0275; EC 2.1.1.199): PG1C_RS02610 (WP_202635884.1, 333 aa)
  cytidine(1402) in 16S rRNA + S-adenosyl-L-methionine = N(4)-methylcytidine(1402) in 16S rRNA + S-adenosyl-L-homocysteine + H(+)
- RsmI, 16S rRNA C1402 (ribose-2'-O) methylase RsmI (COG0313; EC 2.1.1.198): PG1C_RS07870 (WP_202634280.1, 236 aa), PG1C_RS10715 (WP_202634768.1, 294 aa)
  cytidine(1402) in 16S rRNA + S-adenosyl-L-methionine = 2'-O-methylcytidine(1402) in 16S rRNA + S-adenosyl-L-homocysteine + H(+)
- RimM, 16S rRNA maturation factor RimM (COG0806): PG1C_RS03910 (WP_202636107.1, 168 aa)
- RsuA, 16S rRNA U516 or 23S rRNA U2605 pseudouridylate synthase RsuA (COG1187; EC 5.4.99.19): PG1C_RS05785 (WP_237218304.1, 244 aa), PG1C_RS08645 (WP_202634416.1, 192 aa), PG1C_RS11725 (WP_284431762.1, 271 aa)
  uridine(516) in 16S rRNA = pseudouridine(516) in 16S rRNA
- YbeY, 16S rRNA maturation RNase YbeY (COG0319): PG1C_RS07300 (WP_202636848.1, 148 aa)
- RlmE, 16S rRNA U1369 methylase RlmE/FtsJ (COG0293): PG1C_RS08535 (WP_202636990.1, 205 aa)
Not found in this genome: RsmC (COG2813), IMP4 (COG2136), Nop10 (COG2260), Tsr3 (COG2042), GAR1 (COG3277)
